Organism: Nocardioides psychrotolerans. Proteins placed by automatic annotation (unreviewed entries).

Other members. Genes: SAMN05216561_103181 (A0A1I3E1Q9)

Pathway: hexose metabolism (carbohydrate metabolism) in Nocardioides psychrotolerans.
